MapMan bin: Protein homeostasis > proteolysis > metallopeptidase activities > FtsH endopeptidase activities > FtsH plastidial protease complexes
Species: Punica granatum
Database: MapMan bin assignment (PLAZA 5.0)
Identifier: 19.4.5.8.2
Parent bin: Protein homeostasis > proteolysis > metallopeptidase activities > FtsH endopeptidase activities
Child terms with annotated genes: Protein homeostasis > proteolysis > metallopeptidase activities > FtsH endopeptidase activities > FtsH plastidial protease complexes > component FtsH1/2/5/6/8 (3); Protein homeostasis > proteolysis > metallopeptidase activities > FtsH endopeptidase activities > FtsH plastidial protease complexes > component FtsH7/9 (2)

Protein homeostasis > proteolysis > metallopeptidase activities > FtsH endopeptidase activities > FtsH plastidial protease complexes > component FtsH1/2/5/6/8 (3):
PGR042G2979, PGR031G3779, PGR083G1179

Protein homeostasis > proteolysis > metallopeptidase activities > FtsH endopeptidase activities > FtsH plastidial protease complexes > component FtsH7/9 (2):
- PGR119G1487
- PGR102G1950
